Fatty acid degradation - Mycolicibacterium duvalii
KEGG pathway mdu00071
Organism: Mycolicibacterium duvalii (Prokaryotes > Bacteria > Actinomycetota > Mycolicibacterium)
Genes are placed on KEGG's reference pathway by orthology. The organism may not use every step.
Only part of this genome's gene assignments is listed here.
Class: Metabolism > Lipid metabolism

[beta-Oxidation (module M00087, complete in this genome)]
Step 1: Palmitoyl-CoA => trans-Hexadec-2-enoyl-CoA. Palmitoyl-CoA + FAD <=> trans-Hexadec-2-enoyl-CoA + FADH2 (R01279, EC 1.3.8.7). Catalysed by acyl-CoA dehydrogenase: MDUV_04600, MDUV_04640, MDUV_04690, MDUV_06720, MDUV_07610, MDUV_17720, acd_2 (MDUV_19510), MDUV_20440, MDUV_26110, MDUV_26240, MDUV_26800, MDUV_30850, MDUV_31540, MDUV_39410, MDUV_41670, MDUV_45130, MDUV_53000.
Step 2: trans-Hexadec-2-enoyl-CoA <=> (S)-3-Hydroxyhexadecanoyl-CoA. (S)-3-Hydroxyhexadecanoyl-CoA <=> trans-Hexadec-2-enoyl-CoA + H2O (R04738, EC 4.2.1.17). Catalysed by enoyl-CoA hydratase: MDUV_00270, MDUV_05780, echA12 (MDUV_16130), echA14 (MDUV_19000), echA17 (MDUV_24330), MDUV_54440; 3-hydroxyacyl-CoA dehydrogenase / enoyl-CoA hydratase / 3-hydroxybutyryl-CoA epimerase: MDUV_51180.
Step 3: (S)-3-Hydroxyhexadecanoyl-CoA <=> 3-Oxopalmitoyl-CoA. (S)-3-Hydroxyhexadecanoyl-CoA + NAD+ <=> 3-Oxopalmitoyl-CoA + NADH + H+ (R04737, EC 1.1.1.35). Catalysed by 3-hydroxyacyl-CoA dehydrogenase / enoyl-CoA hydratase / 3-hydroxybutyryl-CoA epimerase: MDUV_51180.
Step 4: 3-Oxopalmitoyl-CoA <=> Tetradecanoyl-CoA + Acetyl-CoA. Tetradecanoyl-CoA + Acetyl-CoA <=> CoA + 3-Oxopalmitoyl-CoA (R03991, EC 2.3.1.16). Catalysed by acetyl-CoA acyltransferase: MDUV_19970, MDUV_25110, MDUV_00180, MDUV_01320, MDUV_04630, MDUV_17230, fadA (MDUV_19500), ltp1 (MDUV_54360).
Step 5: Tetradecanoyl-CoA => trans-Tetradec-2-enoyl-CoA. Tetradecanoyl-CoA + FAD <=> trans-Tetradec-2-enoyl-CoA + FADH2 (R03990, EC 1.3.8.7). Catalysed by acyl-CoA dehydrogenase: MDUV_04600, MDUV_04640, MDUV_04690, MDUV_06720, MDUV_07610, MDUV_17720, acd_2, MDUV_20440, MDUV_26110, MDUV_26240, MDUV_26800, MDUV_30850, MDUV_31540, MDUV_39410, MDUV_41670, MDUV_45130, MDUV_53000.
Step 6: trans-Tetradec-2-enoyl-CoA <=> (S)-3-Hydroxytetradecanoyl-CoA. (S)-3-Hydroxytetradecanoyl-CoA <=> trans-Tetradec-2-enoyl-CoA + H2O (R04740, EC 4.2.1.17). Catalysed by enoyl-CoA hydratase: MDUV_00270, MDUV_05780, echA12, echA14, echA17, MDUV_54440; 3-hydroxyacyl-CoA dehydrogenase / enoyl-CoA hydratase / 3-hydroxybutyryl-CoA epimerase: MDUV_51180.
Step 7: (S)-3-Hydroxytetradecanoyl-CoA <=> 3-Oxotetradecanoyl-CoA. (S)-3-Hydroxytetradecanoyl-CoA + NAD+ <=> 3-Oxotetradecanoyl-CoA + NADH (R04739, EC 1.1.1.35). Catalysed by 3-hydroxyacyl-CoA dehydrogenase / enoyl-CoA hydratase / 3-hydroxybutyryl-CoA epimerase: MDUV_51180.
Step 8: 3-Oxotetradecanoyl-CoA <=> Lauroyl-CoA + Acetyl-CoA. Lauroyl-CoA + Acetyl-CoA <=> CoA + 3-Oxotetradecanoyl-CoA (R03858, EC 2.3.1.16). Catalysed by acetyl-CoA acyltransferase: MDUV_19970, MDUV_25110, MDUV_00180, MDUV_01320, MDUV_04630, MDUV_17230, fadA, ltp1.
Step 9: Lauroyl-CoA => 2-trans-Dodecenoyl-CoA. Lauroyl-CoA + FAD <=> 2-trans-Dodecenoyl-CoA + FADH2 (R03857, EC 1.3.8.7). Catalysed by acyl-CoA dehydrogenase: MDUV_04600, MDUV_04640, MDUV_04690, MDUV_06720, MDUV_07610, MDUV_17720, acd_2, MDUV_20440, MDUV_26110, MDUV_26240, MDUV_26800, MDUV_30850, MDUV_31540, MDUV_39410, MDUV_41670, MDUV_45130, MDUV_53000.
Step 10: 2-trans-Dodecenoyl-CoA <=> (S)-3-Hydroxydodecanoyl-CoA. (S)-3-Hydroxydodecanoyl-CoA <=> 2-trans-Dodecenoyl-CoA + H2O (R04170, EC 4.2.1.17). Catalysed by enoyl-CoA hydratase: MDUV_00270, MDUV_05780, echA12, echA14, echA17, MDUV_54440; 3-hydroxyacyl-CoA dehydrogenase / enoyl-CoA hydratase / 3-hydroxybutyryl-CoA epimerase: MDUV_51180.
Step 11: (S)-3-Hydroxydodecanoyl-CoA <=> 3-Oxododecanoyl-CoA. (S)-3-Hydroxydodecanoyl-CoA + NAD+ <=> 3-Oxododecanoyl-CoA + NADH + H+ (R04741, EC 1.1.1.35). Catalysed by 3-hydroxyacyl-CoA dehydrogenase / enoyl-CoA hydratase / 3-hydroxybutyryl-CoA epimerase: MDUV_51180.
Step 12: 3-Oxododecanoyl-CoA <=> Decanoyl-CoA + Acetyl-CoA. Decanoyl-CoA + Acetyl-CoA <=> CoA + 3-Oxododecanoyl-CoA (R04742, EC 2.3.1.16). Catalysed by acetyl-CoA acyltransferase: MDUV_19970, MDUV_25110, MDUV_00180, MDUV_01320, MDUV_04630, MDUV_17230, fadA, ltp1.
Step 13: Decanoyl-CoA => trans-Dec-2-enoyl-CoA. Decanoyl-CoA + FAD <=> trans-Dec-2-enoyl-CoA + FADH2 (R04754, EC 1.3.8.7). Catalysed by acyl-CoA dehydrogenase: MDUV_04600, MDUV_04640, MDUV_04690, MDUV_06720, MDUV_07610, MDUV_17720, acd_2, MDUV_20440, MDUV_26110, MDUV_26240, MDUV_26800, MDUV_30850, MDUV_31540, MDUV_39410, MDUV_41670, MDUV_45130, MDUV_53000.
Step 14: trans-Dec-2-enoyl-CoA <=> (S)-Hydroxydecanoyl-CoA. (S)-Hydroxydecanoyl-CoA <=> trans-Dec-2-enoyl-CoA + H2O (R04744, EC 4.2.1.17). Catalysed by enoyl-CoA hydratase: MDUV_00270, MDUV_05780, echA12, echA14, echA17, MDUV_54440; 3-hydroxyacyl-CoA dehydrogenase / enoyl-CoA hydratase / 3-hydroxybutyryl-CoA epimerase: MDUV_51180.
Step 15: (S)-Hydroxydecanoyl-CoA <=> 3-Oxodecanoyl-CoA. Reaction R04743.
Step 16: 3-Oxodecanoyl-CoA <=> Octanoyl-CoA + Acetyl-CoA. Octanoyl-CoA + Acetyl-CoA <=> CoA + 3-Oxodecanoyl-CoA (R03778, EC 2.3.1.16). Catalysed by acetyl-CoA acyltransferase: MDUV_19970, MDUV_25110, MDUV_00180, MDUV_01320, MDUV_04630, MDUV_17230, fadA, ltp1.
Step 17: Octanoyl-CoA => trans-Oct-2-enoyl-CoA. Octanoyl-CoA + FAD <=> trans-Oct-2-enoyl-CoA + FADH2 (R03777, EC 1.3.8.7). Catalysed by acyl-CoA dehydrogenase: MDUV_04600, MDUV_04640, MDUV_04690, MDUV_06720, MDUV_07610, MDUV_17720, acd_2, MDUV_20440, MDUV_26110, MDUV_26240, MDUV_26800, MDUV_30850, MDUV_31540, MDUV_39410, MDUV_41670, MDUV_45130, MDUV_53000.
Step 18: trans-Oct-2-enoyl-CoA <=> (S)-3-Hydroxyoctanoyl-CoA. (S)-3-Hydroxyoctanoyl-CoA <=> trans-Oct-2-enoyl-CoA + H2O (R04746, EC 4.2.1.17). Catalysed by enoyl-CoA hydratase: MDUV_00270, MDUV_05780, echA12, echA14, echA17, MDUV_54440; 3-hydroxyacyl-CoA dehydrogenase / enoyl-CoA hydratase / 3-hydroxybutyryl-CoA epimerase: MDUV_51180.
Step 19: (S)-3-Hydroxyoctanoyl-CoA <=> 3-Oxooctanoyl-CoA. (S)-3-Hydroxyoctanoyl-CoA + NAD+ <=> 3-Oxooctanoyl-CoA + NADH + H+ (R04745, EC 1.1.1.35). Catalysed by 3-hydroxyacyl-CoA dehydrogenase / enoyl-CoA hydratase / 3-hydroxybutyryl-CoA epimerase: MDUV_51180.
Step 20: 3-Oxooctanoyl-CoA <=> Hexanoyl-CoA + Acetyl-CoA. Hexanoyl-CoA + Acetyl-CoA <=> CoA + 3-Oxooctanoyl-CoA (R04747, EC 2.3.1.16). Catalysed by acetyl-CoA acyltransferase: MDUV_19970, MDUV_25110, MDUV_00180, MDUV_01320, MDUV_04630, MDUV_17230, fadA, ltp1.
Step 21: Hexanoyl-CoA => trans-Hex-2-enoyl-CoA. Hexanoyl-CoA + FAD <=> trans-Hex-2-enoyl-CoA + FADH2 (R04751, EC 1.3.8.7). Catalysed by acyl-CoA dehydrogenase: MDUV_04600, MDUV_04640, MDUV_04690, MDUV_06720, MDUV_07610, MDUV_17720, acd_2, MDUV_20440, MDUV_26110, MDUV_26240, MDUV_26800, MDUV_30850, MDUV_31540, MDUV_39410, MDUV_41670, MDUV_45130, MDUV_53000.
Step 22: trans-Hex-2-enoyl-CoA <=> (S)-Hydroxyhexanoyl-CoA. (S)-Hydroxyhexanoyl-CoA <=> trans-Hex-2-enoyl-CoA + H2O (R04749, EC 4.2.1.17). Catalysed by enoyl-CoA hydratase: MDUV_00270, MDUV_05780, echA12, echA14, echA17, MDUV_54440; 3-hydroxyacyl-CoA dehydrogenase / enoyl-CoA hydratase / 3-hydroxybutyryl-CoA epimerase: MDUV_51180.
Step 23: (S)-Hydroxyhexanoyl-CoA <=> 3-Oxohexanoyl-CoA. (S)-Hydroxyhexanoyl-CoA + NAD+ <=> 3-Oxohexanoyl-CoA + NADH + H+ (R04748, EC 1.1.1.35). Catalysed by 3-hydroxyacyl-CoA dehydrogenase / enoyl-CoA hydratase / 3-hydroxybutyryl-CoA epimerase: MDUV_51180.
Step 24: 3-Oxohexanoyl-CoA <=> Butanoyl-CoA + Acetyl-CoA. Acetyl-CoA + Butanoyl-CoA <=> CoA + 3-Oxohexanoyl-CoA (R01177, EC 2.3.1.16, 2.3.1.9). Catalysed by acetyl-CoA C-acetyltransferase: MDUV_00300, MDUV_03640, MDUV_05270, MDUV_12560, MDUV_19970, MDUV_20120, MDUV_20400, MDUV_25110, MDUV_25230, atoB (MDUV_31120), MDUV_31500, MDUV_39430, MDUV_40600, fadA6 (MDUV_49190), MDUV_49360, MDUV_49860, MDUV_51170, MDUV_52390, MDUV_52860; acetyl-CoA acyltransferase: MDUV_19970, MDUV_25110, MDUV_00180, MDUV_01320, MDUV_04630, MDUV_17230, fadA, ltp1.
Step 25: Butanoyl-CoA => Crotonoyl-CoA. Butanoyl-CoA + FAD <=> FADH2 + Crotonoyl-CoA (R01175, EC 1.3.8.7). Catalysed by acyl-CoA dehydrogenase: MDUV_04600, MDUV_04640, MDUV_04690, MDUV_06720, MDUV_07610, MDUV_17720, acd_2, MDUV_20440, MDUV_26110, MDUV_26240, MDUV_26800, MDUV_30850, MDUV_31540, MDUV_39410, MDUV_41670, MDUV_45130, MDUV_53000.
Step 26: Crotonoyl-CoA <=> (S)-3-Hydroxybutanoyl-CoA. (S)-3-Hydroxybutanoyl-CoA <=> Crotonoyl-CoA + H2O (R03026, EC 4.2.1.17). Catalysed by enoyl-CoA hydratase: MDUV_00270, MDUV_05780, echA12, echA14, echA17, MDUV_54440; 3-hydroxyacyl-CoA dehydrogenase / enoyl-CoA hydratase / 3-hydroxybutyryl-CoA epimerase: MDUV_51180.
Step 27: (S)-3-Hydroxybutanoyl-CoA <=> Acetoacetyl-CoA. (S)-3-Hydroxybutanoyl-CoA + NAD+ <=> Acetoacetyl-CoA + NADH + H+ (R01975, EC 1.1.1.35). Catalysed by 3-hydroxyacyl-CoA dehydrogenase / enoyl-CoA hydratase / 3-hydroxybutyryl-CoA epimerase: MDUV_51180.
Step 28: Acetoacetyl-CoA <=> Acetyl-CoA. 2 Acetyl-CoA <=> CoA + Acetoacetyl-CoA (R00238, EC 2.3.1.16, 2.3.1.9). Catalysed by acetyl-CoA C-acetyltransferase: MDUV_00300, MDUV_03640, MDUV_05270, MDUV_12560, MDUV_19970, MDUV_20120, MDUV_20400, MDUV_25110, MDUV_25230, atoB, MDUV_31500, MDUV_39430, MDUV_40600, fadA6, MDUV_49360, MDUV_49860, MDUV_51170, MDUV_52390, MDUV_52860; acetyl-CoA acyltransferase: MDUV_19970, MDUV_25110, MDUV_00180, MDUV_01320, MDUV_04630, MDUV_17230, fadA, ltp1.

[Further reactions]
Hexadecanoic acid <=> Palmitoyl-CoA. ATP + Hexadecanoic acid + CoA <=> AMP + Palmitoyl-CoA + Diphosphate (R01280, EC 6.2.1.3). Catalysed by long-chain-fatty-acid---CoA ligase: MDUV_04150, MDUV_08820, MDUV_10140, fadD4 (MDUV_10390), MDUV_19630, MDUV_20500, MDUV_29340, MDUV_31620, MDUV_31810, MDUV_36740, MDUV_51210.
(S)-3-Hydroxybutanoyl-CoA <=> (R)-3-Hydroxybutanoyl-CoA (R03276, EC 5.1.2.3). Catalysed by 3-hydroxyacyl-CoA dehydrogenase / enoyl-CoA hydratase / 3-hydroxybutyryl-CoA epimerase: MDUV_51180.
Glutaryl-CoA => Crotonoyl-CoA. Glutaryl-CoA + FAD <=> FADH2 + Crotonoyl-CoA + CO2 (R02487, EC 1.3.8.6). Catalysed by glutaryl-CoA dehydrogenase: MDUV_00360.
Aldehyde <=> Fatty acid. Aldehyde + NAD+ + H2O <=> Fatty acid + NADH + H+ (R00631, EC 1.2.1.3). Catalysed by aldehyde dehydrogenase (NAD+): MDUV_05240, MDUV_09510, aldA (MDUV_09910), MDUV_19190, MDUV_20320, MDUV_22830, MDUV_23180, MDUV_24960, MDUV_26770, MDUV_29440, MDUV_30430, MDUV_31420, MDUV_35040, MDUV_40760, MDUV_41750, MDUV_43460, MDUV_50440, MDUV_52250.
Fatty acid => omega-Hydroxy fatty acid. Fatty acid + Oxygen + 2 Reduced rubredoxin + 2 H+ <=> omega-Hydroxy fatty acid + 2 Oxidized rubredoxin + H2O (R01347, EC 1.14.15.3). Catalysed by alkane 1-monooxygenase: MDUV_12850, MDUV_27970.
Oxidized rubredoxin => Reduced rubredoxin. 2 Reduced rubredoxin + NAD+ + H+ <=> 2 Oxidized rubredoxin + NADH (R02000, EC 1.18.1.3). Catalysed by 3-phenylpropionate/trans-cinnamate dioxygenase ferredoxin reductase component: MDUV_19360, MDUV_34810.
Reduced rubredoxin + Alkane => Primary alcohol + Oxidized rubredoxin. Alkane + 2 Reduced rubredoxin + Oxygen + 2 H+ <=> 2 Oxidized rubredoxin + Primary alcohol + H2O (R02281, EC 1.14.15.3). Catalysed by alkane 1-monooxygenase: MDUV_12850, MDUV_27970.

[Modules complete in this genome]
beta-Oxidation, acyl-CoA synthesis (M00086)
beta-Oxidation (M00087)
